A KEGG organism pathway
Organism: Fomitiporia mediterranea (Eukaryotes > Fungi > Basidiomycetes > Agaricomycetes)
The steps and any description are KEGG's general ones. This genome's genes are matched to them by orthology.

[Reaction sequence 1]
Step 1: Sulfate <=> Adenylyl sulfate. ATP + Sulfate <=> Diphosphate + Adenylyl sulfate (R00529, EC 2.7.7.4). Catalysed by sulfate adenylyltransferase: FOMMEDRAFT_146642.
Step 2: Adenylyl sulfate => 3'-Phosphoadenylyl sulfate. ATP + Adenylyl sulfate <=> ADP + 3'-Phosphoadenylyl sulfate (R00509, EC 2.7.1.25). Catalysed by adenylylsulfate kinase: FOMMEDRAFT_84304.
Step 3: 3'-Phosphoadenylyl sulfate => Sulfite. Thioredoxin + 3'-Phosphoadenylyl sulfate <=> Thioredoxin disulfide + Sulfite + Adenosine 3',5'-bisphosphate (R02021, EC 1.8.4.8). Catalysed by phosphoadenosine phosphosulfate reductase: FOMMEDRAFT_89637.
Step 4: Sulfite <=> Hydrogen sulfide. Hydrogen sulfide + 3 NADP+ + 3 H2O <=> Sulfite + 3 NADPH + 3 H+ (R00858, EC 1.8.1.2). Catalysed by sulfite reductase (NADPH) flavoprotein alpha-component: FOMMEDRAFT_21435; sulfite reductase (NADPH) hemoprotein beta-component: FOMMEDRAFT_16156.

[Further reactions]
O-Acetyl-L-serine + Hydrogen sulfide => L-Cysteine. O-Acetyl-L-serine + Hydrogen sulfide <=> L-Cysteine + Acetate (R00897, EC 2.5.1.47). Catalysed by cysteine synthase: FOMMEDRAFT_107772, FOMMEDRAFT_133907; O-acetylhomoserine/O-acetylserine sulfhydrylase: FOMMEDRAFT_22194.
Sulfate <=> Adenylyl sulfate. ADP + Sulfate <=> Orthophosphate + Adenylyl sulfate (R00530, EC 2.7.7.5). Catalysed by sulfate adenylyltransferase (ADP) / ATP adenylyltransferase: FOMMEDRAFT_20275.
3'-Phosphoadenylyl sulfate => Adenylyl sulfate. 3'-Phosphoadenylyl sulfate + H2O <=> Adenylyl sulfate + Orthophosphate (R00508, EC 3.1.3.7). Catalysed by 3'(2'), 5'-bisphosphate nucleotidase: FOMMEDRAFT_105032.
Sulfite => Sulfate. Sulfite + Oxygen + H2O <=> Sulfate + Hydrogen peroxide (R00533, EC 1.8.3.1). Catalysed by sulfite oxidase: FOMMEDRAFT_151713, FOMMEDRAFT_156835.
O-Succinyl-L-homoserine + Hydrogen sulfide => Succinate + L-Homocysteine. O-Succinyl-L-homoserine + Hydrogen sulfide <=> L-Homocysteine + Succinate (R01288, EC 2.5.1.48). Catalysed by cystathionine gamma-synthase: FOMMEDRAFT_24166.
Hydrogen sulfide => S-Sulfanylglutathione. Hydrogen sulfide + Glutathione + Quinone <=> S-Sulfanylglutathione + Hydroquinone (R11929, EC 1.8.5.8). Catalysed by eukaryotic sulfide quinone oxidoreductase: FOMMEDRAFT_104425.
Thiosulfate => Sulfite. Thiosulfate + Cyanide ion <=> Sulfite + Thiocyanate (R01931, EC 2.8.1.1). Catalysed by thiosulfate/3-mercaptopyruvate sulfurtransferase: FOMMEDRAFT_19611.
L-Homoserine => O-Succinyl-L-homoserine. Succinyl-CoA + L-Homoserine <=> CoA + O-Succinyl-L-homoserine (R01777, EC 2.3.1.46). Catalysed by homoserine O-acetyltransferase/O-succinyltransferase: FOMMEDRAFT_19502.

[Other genes on the map]
FOMMEDRAFT_111174: cystathionine gamma-synthase
FOMMEDRAFT_147931: cystathionine gamma-synthase

Name of this pathway: Sulfur metabolism - Fomitiporia mediterranea
KEGG pathway fme00920
Class: Metabolism > Energy metabolism

[Modules complete in this genome]
Assimilatory sulfate reduction, sulfate => H2S (M00176)
